Pathway: Butanoate metabolism - Borrelia nietonii
KEGG pathway bny00650
Organism: Borrelia nietonii (Prokaryotes > Bacteria > Spirochaetota > Borrelia)
Derived from the reference map by orthology, which does not show that the pathway is active here.
Class: Metabolism > Carbohydrate metabolism

Reactions:
* Acetyl-CoA <=> Acetoacetyl-CoA. 2 Acetyl-CoA <=> CoA + Acetoacetyl-CoA (R00238, EC 2.3.1.9). Catalysed by acetyl-CoA C-acetyltransferase: bhYOR_000107.
* Acetoacetyl-CoA + Acetyl-CoA => (S)-3-Hydroxy-3-methylglutaryl-CoA. (S)-3-Hydroxy-3-methylglutaryl-CoA + CoA <=> Acetyl-CoA + H2O + Acetoacetyl-CoA (R01978, EC 2.3.3.10). Catalysed by hydroxymethylglutaryl-CoA synthase: bhYOR_000687.
